Protein lipoylation via endogenous pathway in Mixta tenebrionis

Class: Protein modification. Proteins placed by automatic annotation (unreviewed entries).

Sub-pathway: protein N(6)-(lipoyl)lysine from octanoyl-[acyl-carrier-protein]
Step 1 of 2: lipoyl(octanoyl) transferase (EC 2.3.1.181). Genes: lipB (FKM52_15135, A0A506V747)
  octanoyl-[ACP] + L-lysyl-[protein] = N(6)-octanoyl-L-lysyl-[protein] + holo-[ACP] + H(+) [RHEA:17665]
Step 2 of 2: lipoyl synthase (EC 2.8.1.8). Genes: lipA (FKM52_15140, A0A506V5L3)
  [[Fe-S] cluster scaffold protein carrying a second [4Fe-4S](2+) cluster] + N(6)-octanoyl-L-lysyl-[protein] + 2 oxidized [2Fe-2S]-[ferredoxin] + 2 S-adenosyl-L-methionine + 4 H(+) = [[Fe-S] cluster scaffold protein] + N(6)-[(R)-dihydrolipoyl]-L-lysyl-[protein] + 4 Fe(3+) + 2 hydrogen sulfide + 2 5'-deoxyadenosine + 2 L-methionine + 2 reduced [2Fe-2S]-[ferredoxin] [RHEA:16585]
